A KEGG organism pathway
Organism: Primulina huaijiensis (Eukaryotes > Plants > Eudicots > African violet family)
Projected from a reference pathway through KEGG orthologs, so not all of it need apply to this organism.
Only part of this genome's gene assignments is listed here.

Interactions and regulation (reference wiring, genes placed by orthology):
Key: -> activation, -| inhibition, => induced expression, =| repressed expression, --- binding, -+- dissociation, ..> indirect effect, -/- lost interaction, ... state change.
140962846 [DRS2] group (140962846 [DRS2], 140970553 [DRS2], 140971035 [DRS2], 140982429 [DRS2], 140989637 [DRS2]) ... Phosphatidylserine
140961783 [MAP2K1]/140970253 [MAP2K1] phosphorylates 140957610 [ERK]
140957610 [ERK] => 140983608 [ATP2A] (indirect effect)
140959249 [RAB5A] group (140959249 [RAB5A], 140960085 [RAB5A], 140964333 [RAB5A], 140976910 [RAB5A], 140976967 [RAB5A]) --- 140966926 [VPS11] group (140966926 [VPS11], 140984419 [VPS11], 140980511 [VPS16], 140987509 [VPS18], 140973992 [VPS33A])
140960570 [PQLC2] ... L-Arginine
140984419 [VPS11] group (140966926 [VPS11], 140984419 [VPS11], 140980511 [VPS16], 140987509 [VPS18], 140973992 [VPS33A], 140974280 [VPS39], 140976279 [VPS39], 140957081 [VPS41], 140973143 [VPS41]) --- 140956968 [RAB7A] group (140956968 [RAB7A], 140964908 [RAB7A], 140973646 [RAB7A], 140984892 [RAB7A], 140988845 [RAB7A])

Genes:
140983119: cytochrome b-c1 complex subunit Rieske-4, mitochondrial-like [K00411; EC 7.1.1.8]
140990376: cytochrome b-c1 complex subunit Rieske-4, mitochondrial-like [K00411; EC 7.1.1.8]
140988289: lysosomal acid lipase/cholesteryl ester hydrolase [K01052; EC 3.1.1.13]
140956315: arginase 1, mitochondrial isoform X1 [K01476; EC 3.5.3.1]
140961783: mitogen-activated protein kinase kinase 6-like [K04368; EC 2.7.12.2]
140970253: mitogen-activated protein kinase kinase 6-like [K04368; EC 2.7.12.2]
140957610: mitogen-activated protein kinase 1/3 [K04371; EC 2.7.11.24]
140957196: rac-like GTP-binding protein RHO1 [K04392]
140959019: rac-like GTP-binding protein ARAC3 isoform X1 [K04392]
140959388: rac-like GTP-binding protein ARAC8 [K04392]
140961462: rac-like GTP-binding protein ARAC7 [K04392]
140963010: rac-like GTP-binding protein RAC1 [K04392]
140964817: rac-like GTP-binding protein RAC13 [K04392]
140965276: rac-like GTP-binding protein ARAC1 [K04392]
140965748: rac-like GTP-binding protein ARAC7 isoform X1 [K04392]
140969000: rac-like GTP-binding protein 5 [K04392]
140970666: rac-like GTP-binding protein RAC2 [K04392]
140973674: rac-like GTP-binding protein 5 [K04392]
140974215: rac-like GTP-binding protein RHO1 [K04392]
140975593: rac-like GTP-binding protein ARAC1 [K04392]
140976330: rac-like GTP-binding protein RHO1 [K04392]
140986294: rac-like GTP-binding protein 5 [K04392]
140978169: sphingosine kinase 1-like isoform X1 [K04718; EC 2.7.1.91]
140983608: calcium-transporting ATPase 3, endoplasmic reticulum-type [K05853; EC 7.2.2.10]
140959249: ras-related protein RABF1-like isoform X1 [K07887]
140960085: ras-related protein RABF2a-like [K07887]
140964333: ras-related protein RABF2a [K07887]
140976910: ras-related protein RABF2a-like [K07887]
140976967: ras-related protein RABF1-like isoform X1 [K07887]
140956968: ras-related protein Rab7 [K07897; EC 3.6.5.2]
140964908: ras-related protein Rab7-like [K07897; EC 3.6.5.2]
140973646: ras-related protein Rab7-like [K07897; EC 3.6.5.2]
140984892: ras-related protein Rab7-like [K07897; EC 3.6.5.2]
140988845: ras-related protein Rab7-like [K07897; EC 3.6.5.2]
140959557: calreticulin-like [K08057]
140962846: phospholipid-transporting ATPase 1-like [K14802; EC 7.6.2.1]
140970553: phospholipid-transporting ATPase 1 [K14802; EC 7.6.2.1]
140971035: phospholipid-transporting ATPase 1-like [K14802; EC 7.6.2.1]
140982429: phospholipid-transporting ATPase 3-like isoform X1 [K14802; EC 7.6.2.1]
140989637: phospholipid-transporting ATPase 3-like isoform X1 [K14802; EC 7.6.2.1]
140966926: vacuolar protein-sorting-associated protein 11 homolog [K20179]
140984419: vacuolar protein-sorting-associated protein 11 homolog [K20179]
140980511: protein VACUOLELESS1 [K20180]
140987509: vacuolar sorting protein 18 isoform X1 [K20181]
140973992: vacuolar protein-sorting-associated protein 33 homolog isoform X1 [K20182]
140974280: vacuolar sorting protein 39-like isoform X1 [K20183]
140976279: vacuolar sorting protein 39-like isoform X1 [K20183]
140957081: vacuolar protein sorting-associated protein 41 homolog isoform X1 [K20184]
140973143: vacuolar protein sorting-associated protein 41 homolog [K20184]
140960570: solute carrier family 66 (lysosomal lysine-arginine transporter), member 1 [K23678]

Name of this pathway: Efferocytosis - Primulina huaijiensis
KEGG pathway phua04148
Class: Cellular Processes > Transport and catabolism
